EMBL GEMs Lentzea albida DSM 44437: Fatty Acid Degradation
Organism: Lentzea albida DSM 44437
3 reactions and 9 genes.
The model file names no subsystems; reactions are grouped by the subsystem or pathway that their identifiers have in BiGG, VMH, KEGG or MetaCyc, so a group may be only a fragment of its pathway.

- Crotonoyl-CoA + H+ + NADH → Butanoyl-CoA + NAD+ in the cytosol. Acyl-CoA dehydrogenase (butanoyl-CoA) (EC 1.3.99.2), encoded by WP_089908924.1 or WP_089914659.1 or WP_089919279.1 or WP_089927191.1.
- H+ + Trans-Hex-2-enoyl-CoA + NADH → Hexanoyl-CoA (n-C6:0CoA) + NAD+ in the cytosol. Acyl-CoA dehydrogenase (hexanoyl-CoA) (EC 1.3.1.44), encoded by WP_089908924.1 or WP_089914659.1 or WP_089919279.1.
- ATP + CoA + Tetradecanoate (n-C14:0) → AMP + Diphosphate + Tetradecanoyl-CoA (n-C14:0CoA) in the cytosol. Fatty acid  CoA ligase  tetradecanoate, encoded by WP_089908779.1 or WP_089909233.1 or WP_089918973.1 or WP_089919007.1 or WP_089922256.1.

Genes: WP_089908924.1, WP_089914659.1, WP_089919279.1, WP_089927191.1, WP_089908779.1, WP_089909233.1, WP_089918973.1, WP_089919007.1, WP_089922256.1